Cyanoamino acid metabolism - Advenella alkanexedens
KEGG pathway aaln00460
Organism: Advenella alkanexedens (Prokaryotes > Bacteria > Betaproteobacteria > Advenella)
Genes are placed on KEGG's reference pathway by orthology. The organism may not use every step.
Class: Metabolism > Metabolism of other amino acids

[Reactions]
* L-Asparagine => L-Aspartate. L-Asparagine + H2O <=> L-Aspartate + Ammonia (R00485, EC 3.5.1.1). Catalysed by L-asparaginase: Q3V95_13500.
* 3-Cyano-L-alanine => gamma-Glutamyl-beta-cyanoalanine. 3-Cyano-L-alanine + L-Glutamate <=> gamma-Glutamyl-beta-cyanoalanine + H2O (R03970, EC 2.3.2.2). Catalysed by gamma-glutamyltranspeptidase / glutathione hydrolase: ggt (Q3V95_00360).
* 3-Aminopropiononitrile => gamma-Glutamyl-beta-aminopropiononitrile. 3-Aminopropiononitrile + L-Glutamate <=> gamma-Glutamyl-beta-aminopropiononitrile + H2O (R03971, EC 2.3.2.2). Catalysed by gamma-glutamyltranspeptidase / glutathione hydrolase: ggt.
* Glycine <=> L-Serine. 5,10-Methylenetetrahydrofolate + Glycine + H2O <=> Tetrahydrofolate + L-Serine (R00945, EC 2.1.2.1). Catalysed by glycine hydroxymethyltransferase: glyA (Q3V95_03735).
